Organism: Spirodela polyrhiza
Source: MapMan bin assignment (MapMan store resource 545)

Genes assigned to this bin (1):
- spipo5g0044400

MapMan bin: Plant reproduction > flowering > flowering modulation > FRI-C transcription effector complex > FLC-binding component SUF4
Identifier: 28.1.3.4.2
Parent bin: Plant reproduction > flowering > flowering modulation > FRI-C transcription effector complex
